# Lysine degradation - Ectopseudomonas mendocina ymp
KEGG pathway pmy00310
Organism: Ectopseudomonas mendocina ymp (Prokaryotes > Bacteria > other Gammaproteobacteria > Ectopseudomonas)
Derived from the reference map by orthology, which does not show that the pathway is active here.
Class: Metabolism > Amino acid metabolism

Lysine degradation, bacteria, L-lysine => glutarate => succinate/acetyl-CoA (module M00957, partly present):
1) L-Lysine => 5-Aminopentanamide. Reaction R00449. No gene is listed for this step.
2) 5-Aminopentanamide => 5-Aminopentanoate. Reaction R02273. No gene is listed for this step.
3) 5-Aminopentanoate <=> 5-Oxopentanoate. 5-Aminopentanoate + 2-Oxoglutarate <=> 5-Oxopentanoate + L-Glutamate (R02274, EC 2.6.1.48). Catalysed by 5-aminovalerate/4-aminobutyrate aminotransferase: Pmen_0232.
4) 5-Oxopentanoate <=> Glutarate. 5-Oxopentanoate + NAD+ + H2O <=> Glutarate + NADH + H+ (R02401, EC 1.2.1.20). Catalysed by succinate-semialdehyde dehydrogenase / glutarate-semialdehyde dehydrogenase: Pmen_3441, Pmen_0231.
5) Glutarate + 2-Oxoglutarate => (S)-2-Hydroxyglutarate + Succinate. Reaction R12216. No gene is listed for this step.
6) (S)-2-Hydroxyglutarate => 2-Oxoglutarate. Reaction R12217. No gene is listed for this step.
7) From the product of step 4: Glutarate => Glutaryl-CoA. Glutarate + Succinyl-CoA <=> Glutaryl-CoA + Succinate (R13035, EC 2.8.3.-). Catalysed by glutaryl-CoA transferase: Pmen_4428.
8) Glutaryl-CoA => Crotonoyl-CoA. Glutaryl-CoA + Electron-transferring flavoprotein <=> Crotonoyl-CoA + Reduced electron-transferring flavoprotein + CO2 (R02488, EC 1.3.8.6). Catalysed by glutaryl-CoA dehydrogenase: Pmen_4429.
9) Crotonoyl-CoA => (S)-3-Hydroxybutanoyl-CoA. (S)-3-Hydroxybutanoyl-CoA <=> Crotonoyl-CoA + H2O (R03026, EC 4.2.1.17). Catalysed by 3-hydroxyacyl-CoA dehydrogenase / enoyl-CoA hydratase / 3-hydroxybutyryl-CoA epimerase: Pmen_2590; 3-hydroxyacyl-CoA dehydrogenase / enoyl-CoA hydratase / 3-hydroxybutyryl-CoA epimerase / enoyl-CoA isomerase: Pmen_1580.
10) (S)-3-Hydroxybutanoyl-CoA <=> Acetoacetyl-CoA. (S)-3-Hydroxybutanoyl-CoA + NAD+ <=> Acetoacetyl-CoA + NADH + H+ (R01975, EC 1.1.1.35). Catalysed by 3-hydroxyacyl-CoA dehydrogenase / enoyl-CoA hydratase / 3-hydroxybutyryl-CoA epimerase: Pmen_2590; 3-hydroxyacyl-CoA dehydrogenase / enoyl-CoA hydratase / 3-hydroxybutyryl-CoA epimerase / enoyl-CoA isomerase: Pmen_1580.
11) Acetoacetyl-CoA => Acetyl-CoA. 2 Acetyl-CoA <=> CoA + Acetoacetyl-CoA (R00238, EC 2.3.1.9). Catalysed by acetyl-CoA C-acetyltransferase: Pmen_3662, Pmen_3820, Pmen_3597, Pmen_1138, Pmen_2591, Pmen_2036, Pmen_1725, Pmen_0745.

Further reactions:
  [Dihydrolipoyllysine-residue succinyltransferase] S-glutaryldihydrolipoyllysine => Glutaryl-CoA. Glutaryl-CoA + Enzyme N6-(dihydrolipoyl)lysine <=> CoA + [Dihydrolipoyllysine-residue succinyltransferase] S-glutaryldihydrolipoyllysine (R02571, EC 2.3.1.61). Catalysed by 2-oxoglutarate dehydrogenase E2 component (dihydrolipoamide succinyltransferase): Pmen_2502.
  Enzyme N6-(dihydrolipoyl)lysine => Enzyme N6-(lipoyl)lysine. Enzyme N6-(dihydrolipoyl)lysine + NAD+ <=> Enzyme N6-(lipoyl)lysine + NADH + H+ (R07618, EC 1.8.1.4). Catalysed by dihydrolipoyl dehydrogenase: Pmen_1104, Pmen_2501.
  4-Trimethylammoniobutanal => 4-Trimethylammoniobutanoate. 4-Trimethylammoniobutanal + NAD+ + H2O <=> 4-Trimethylammoniobutanoate + NADH + H+ (R03283, EC 1.2.1.3). Catalysed by aldehyde dehydrogenase (NAD+): Pmen_0440.
  4-Trimethylammoniobutanoate => Carnitine. 4-Trimethylammoniobutanoate + 2-Oxoglutarate + Oxygen <=> Carnitine + Succinate + CO2 (R02397, EC 1.14.11.1). Catalysed by gamma-butyrobetaine dioxygenase: Pmen_0503.
